A KEGG organism pathway
Organism: Candidatus Thioglobus sp. NP1 (Prokaryotes > Bacteria > other Gammaproteobacteria > Thioglobus)
Projected from a reference pathway through KEGG orthologs, so not all of it need apply to this organism.

Reactions:
- Hydrogen selenide => Selenophosphoric acid. ATP + Hydrogen selenide + H2O <=> AMP + Selenophosphoric acid + Orthophosphate (R03595, EC 2.7.9.3). Catalysed by selenide, water dikinase: CRN91_06015.
- Selenate => Adenylyl selenate. ATP + Selenate <=> Diphosphate + Adenylyl selenate (R04929, EC 2.7.7.4). Catalysed by sulfate adenylyltransferase: sat (CRN91_00260).
- L-Selenocysteine => L-Selenocystathionine. O-Phosphorylhomoserine + L-Selenocysteine <=> L-Selenocystathionine + Orthophosphate (R04944, EC 2.5.1.48). Catalysed by cystathionine gamma-synthase: CRN91_07755.
- L-Selenocystathionine => Selenohomocysteine. L-Selenocystathionine + H2O <=> Selenohomocysteine + Ammonia + Pyruvate (R04941, EC 4.4.1.13). Catalysed by cysteine-S-conjugate beta-lyase: metC (CRN91_02190).
- Selenohomocysteine => L-Selenomethionine. Selenohomocysteine + 5-Methyltetrahydropteroyltri-L-glutamate <=> L-Selenomethionine + Tetrahydropteroyltri-L-glutamate (R09365, EC 2.1.1.13, 2.1.1.14). Catalysed by 5-methyltetrahydrofolate--homocysteine methyltransferase: CRN91_02050; 5-methyltetrahydropteroyltriglutamate--homocysteine methyltransferase: CRN91_00950.
- L-Selenomethionine => Selenomethionyl-tRNA(Met). ATP + L-Selenomethionine + tRNA(Met) <=> AMP + Diphosphate + Selenomethionyl-tRNA(Met) (R04773, EC 6.1.1.10). Catalysed by methionyl-tRNA synthetase: CRN91_05545.
- L-Selenocysteine => L-Selenocystathionine. O-Succinyl-L-homoserine + L-Selenocysteine <=> L-Selenocystathionine + Succinate (R04946, EC 2.5.1.48). Catalysed by cystathionine gamma-synthase: CRN91_07755.
- Selenite => Hydrogen selenide. Hydrogen selenide + 3 NADP+ + 3 H2O <=> Selenite + 3 NADPH + 5 H+ (R03596, EC 1.8.1.9). Catalysed by thioredoxin reductase (NADPH): trxB (CRN91_01635).
- Methylselenic acid => Methaneselenol. 2 NADPH + 2 H+ + Methylselenic acid <=> 2 NADP+ + 2 H2O + Methaneselenol (R09372, EC 1.8.1.9). Catalysed by thioredoxin reductase (NADPH): trxB.

This pathway is Selenocompound metabolism - Candidatus Thioglobus sp. NP1.
KEGG pathway thin00450
Class: Metabolism > Metabolism of other amino acids
